Path2Models BMID000000140610: Glycine, serine and threonine metabolism
Organism: Schizophyllum commune (strain H4-8 / FGSC 9210)
35 reactions and 30 genes.
The model assigns no subsystems; reactions are grouped by the KEGG pathway of their KEGG reaction, so a group may be only a fragment of its pathway. Arrows are two-way because the pipeline did not curate directions.

1. L-serine hydro-lyase (adding homocysteine; L-cystathionine-forming) (MNXR1363_i), EC 4.2.1.22
   H2O + L-cystathionine dizwitterion <-> homocysteine zwitterion + L-serine  (intracellular)
   Genes: SCHCODRAFT_02619352

2. Trimethylaminoacetate:L-homosysteine S-methyltransferase (MNXR949_i), EC 2.1.1.5
   homocysteine zwitterion + betaine <-> N,N-dimethylglycine zwitterion + L-methionine zwitterion  (intracellular)
   Genes: SCHCODRAFT_02621840 or SCHCODRAFT_02615472 or SCHCODRAFT_01129547 or SCHCODRAFT_02362140

3. L-Serine:glyoxylate aminotransferase (MNXR5465_i), EC 2.6.1.45
   L-serine + glyoxylate <-> glycine + 3-hydroxypyruvate  (intracellular)
   Genes: SCHCODRAFT_02617999 or SCHCODRAFT_02637149

4. L-Allothreonine acetaldehyde-lyase (MNXR5056_i), EC 4.1.2.48, 4.1.2.49, 4.1.2.5
   glycine + acetaldehyde <-> L-allothreonine zwitterion  (intracellular)
   Genes: SCHCODRAFT_02487443

5. 5,10-Methylenetetrahydrofolate:glycine hydroxymethyltransferase (MNXR2619_i), EC 2.1.2.1
   (6R)-5,10-methylenetetrahydrofolate + H2O + glycine <-> L-serine + (6S)-5,6,7,8-tetrahydrofolate  (intracellular)
   Genes: SCHCODRAFT_02637149 or SCHCODRAFT_02632191

6. L-Serine:pyruvate aminotransferase (MNXR4896_i), EC 2.6.1.51
   pyruvate + L-serine <-> L-alanine zwitterion + 3-hydroxypyruvate  (intracellular)
   Genes: SCHCODRAFT_02617999

7. D-Glycerate:NAD+ 2-oxidoreductase (MNXR2769_i), EC 1.1.1.26, 1.1.1.29, 1.1.1.79, 1.1.1.81
   H(+) + NADH(2-) + 3-hydroxypyruvate <-> D-glycerate + NAD(+)  (intracellular)
   Genes: SCHCODRAFT_02637300

8. ATP:(R)-glycerate 3-phosphotransferase (MNXR2756_i), EC 2.7.1.31
   H(+) + 3-phospho-D-glycerate + ADP <-> D-glycerate + ATP  (intracellular)
   Genes: SCHCODRAFT_02631280

9. D-Glycerate:NADP+ 2-oxidoreductase (MNXR3016_i), EC 1.1.1.79, 1.1.1.81, 1.1.1.92
   H(+) + 3-hydroxypyruvate + NADPH <-> D-glycerate + NADP(+)  (intracellular)
   Genes: SCHCODRAFT_02637300

10. p-Cumic alcohol:NADP+ oxidoreductase (MNXR947_i), EC 1.2.1.8
   H2O + betaine aldehyde + NADP(+) <-> 2 H(+) + betaine + NADPH  (intracellular)
   Genes: SCHCODRAFT_02629080

11. p-cumic alcohol:NAD+ oxidoreductase (MNXR946_i), EC 1.2.1.3, 1.2.1.8
   H2O + betaine aldehyde + NAD(+) <-> 2 H(+) + NADH(2-) + betaine  (intracellular)
   Genes: SCHCODRAFT_02629080

12. 3-Phospho-D-glycerate:NAD+ 2-oxidoreductase (MNXR4184_i), EC 1.1.1.95
   H(+) + NADH(2-) + 3-phospho-hydroxypyruvate <-> 3-phospho-D-glycerate + NAD(+)  (intracellular)
   Genes: SCHCODRAFT_02488410

13. 2-Phospho-D-glycerate 2,3-phosphomutase (MNXR4195_i), EC 5.4.2.1, 5.4.2.4
   3-phospho-D-glycerate <-> 2-phospho-D-glycerate  (intracellular)
   Genes: SCHCODRAFT_02661978 or SCHCODRAFT_02642663 or SCHCODRAFT_073047

14. L-Homoserine:NAD+ oxidoreductase (MNXR3044_i), EC 1.1.1.3
   H(+) + NADH(2-) + L-aspartate 4-semialdehyde <-> L-homoserine zwitterion + NAD(+)  (intracellular)
   Genes: SCHCODRAFT_02640553

15. ATP:L-homoserine O-phosphotransferase (MNXR3047_i), EC 2.7.1.39
   H(+) + O-phosphonato-L-homoserine(2-) + ADP <-> ATP + L-homoserine zwitterion  (intracellular)
   Genes: SCHCODRAFT_02609653

16. L-homoserine:NADP+ oxidoreductase (MNXR3045_i), EC 1.1.1.3
   H(+) + L-aspartate 4-semialdehyde + NADPH <-> L-homoserine zwitterion + NADP(+)  (intracellular)
   Genes: SCHCODRAFT_02640553

17. L-Aspartate-4-semialdehyde:NADP+ oxidoreductase (phosphorylating) (MNXR832_i), EC 1.2.1.11
   H(+) + 4-phosphonato-L-aspartic acid(2-) + NADPH <-> L-aspartate 4-semialdehyde + NADP(+) + phosphate  (intracellular)
   Genes: SCHCODRAFT_02620861

18. dihydrolipoylprotein:NAD+ oxidoreductase (MNXR2572_i), EC 1.8.1.4
   H(+) + NADH(2-) + lipoylprotein <-> dihydrolipoylprotein + NAD(+)  (intracellular)
   Genes: SCHCODRAFT_02643648

19. S-aminomethyldihydrolipoylprotein:(6S)-tetrahydrofolate aminomethyltransferase (ammonia-forming) (MNXR55550_i), EC 2.1.2.10
   NH4(+) + dihydrolipoylprotein + (6R)-5,10-methylenetetrahydrofolate <-> (6S)-5,6,7,8-tetrahydrofolate + S(8)-aminomethyldihydrolipoylprotein  (intracellular)
   Genes: SCHCODRAFT_02632191 or SCHCODRAFT_02637149

20. glycine:lipoylprotein oxidoreductase (decarboxylating and acceptor-aminomethylating) (MNXR55549_i), EC 1.4.4.2
   CO(2) + S(8)-aminomethyldihydrolipoylprotein <-> glycine + lipoylprotein  (intracellular)
   Genes: SCHCODRAFT_02610942

21. L-threonine acetaldehyde-lyase (glycine-forming) (MNXR5055_i), EC 4.1.2.48, 4.1.2.5
   glycine + acetaldehyde <-> L-threonine zwitterion  (intracellular)
   Genes: SCHCODRAFT_02487443

22. L-threonine ammonia-lyase (2-oxobutanoate-forming) (MNXR5058_i), EC 4.3.1.19
   NH4(+) + 2-oxobutanoate <-> L-threonine zwitterion  (intracellular)
   Genes: SCHCODRAFT_01325481

23. O-phospho-L-homoserine phosphate-lyase (adding water;L-threonine-forming) (MNXR5064_i), EC 4.2.3.1, 4.2.99.2
   O-phosphonato-L-homoserine(2-) + H2O <-> L-threonine zwitterion + phosphate  (intracellular)
   Genes: SCHCODRAFT_02629012

24. succinyl-CoA:glycine C-succinyltransferase (decarboxylating) (MNXR628_i), EC 2.3.1.37
   H(+) + glycine + succinyl-CoA(5-) <-> CoA + CO(2) + 5-aminolevulinate  (intracellular)
   Genes: SCHCODRAFT_02623956

25. Glycine:2-oxoglutarate aminotransferase (MNXR33777_i), EC 2.6.1.4, 2.6.1.44
   2-oxoglutarate + glycine <-> glyoxylate + L-glutamate  (intracellular)
   Genes: SCHCODRAFT_02617999

26. 3-Phosphoserine:2-oxoglutarate aminotransferase (MNXR32268_i), EC 2.6.1.52
   2-oxoglutarate + O-phospho-L-serine <-> 3-phospho-hydroxypyruvate + L-glutamate  (intracellular)
   Genes: SCHCODRAFT_02606275

27. Glycine:ferricytochrome-c oxidoreductase (deaminating) (MNXR14580_i), EC 1.4.2.1
   H2O + 2 ferricytochrome c + glycine <-> 2 H(+) + NH4(+) + 2 ferrocytochrome c + glyoxylate  (intracellular)
   Genes: SCHCODRAFT_02617999

28. glycine:oxygen oxidoreductase (deaminating) (MNXR2774_i), EC 1.4.3.19, 1.4.3.3
   H2O + glycine + dioxygen <-> NH4(+) + hydrogen peroxide + glyoxylate  (intracellular)
   Genes: SCHCODRAFT_02617999

29. L-cystathionine cysteine-lyase (deaminating; 2-oxobutanoate-forming) (MNXR1358_i), EC 4.4.1.1
   H2O + L-cystathionine dizwitterion <-> NH4(+) + 2-oxobutanoate + L-cysteine zwitterion  (intracellular)
   Genes: SCHCODRAFT_02631994

30. L-serine hydro-lyase (adding hydrogen sulfide, L-cysteine-forming) (MNXR35532_i), EC 4.2.1.22, 4.4.1.1
   H2O + L-cysteine zwitterion <-> H(+) + L-serine + hydrogen sulfide  (intracellular)
   Genes: SCHCODRAFT_02619352

31. L-serine ammonia-lyase (MNXR4812_i), EC 4.2.1.13, 4.3.1.15, 4.3.1.17, 4.3.1.19
   NH4(+) + pyruvate <-> L-serine  (intracellular)
   Genes: SCHCODRAFT_01325481

32. CDP-diacylglycerol:L-serine 3-phosphatidyltransferase (MNXR58187_i), EC 2.7.8.8
   H(+) + CMP + 3-sn-phosphatidyl-L-serine <-> a CDP-diacylglycerol + L-serine  (intracellular)
   Genes: SCHCODRAFT_02605959

33. L-serine hydro-lyase [adding 1-C-(indol-3-yl)glycerol 3-phosphate; L-tryptophan and glyceraldehyde-3-phosphate-forming] (MNXR5139_i), EC 4.2.1.20
   H2O + D-glyceraldehyde 3-phosphate + L-tryptophan zwitterion <-> L-serine + (1S,2R)-1-C-(indol-3-yl)glycerol 3-phosphate(2-)  (intracellular)
   Genes: SCHCODRAFT_02617834

34. aminoacetone:oxygen oxidoreductase(deaminating) (MNXR314_i), EC 1.4.3.21, 1.4.3.4
   NH4(+) + hydrogen peroxide + methylglyoxal <-> ammonioacetone + H2O + dioxygen  (intracellular)
   Genes: SCHCODRAFT_02621004

35. ATP:L-aspartate 4-phosphotransferase (MNXR861_i), EC 2.7.2.4
   ATP + L-aspartate(1-) <-> 4-phosphonato-L-aspartic acid(2-) + ADP  (intracellular)
   Genes: SCHCODRAFT_01215796

Genes: SCHCODRAFT_02661978, SCHCODRAFT_02642663, SCHCODRAFT_073047, SCHCODRAFT_02629080, SCHCODRAFT_02631280, SCHCODRAFT_02617999, SCHCODRAFT_02637149, SCHCODRAFT_02488410, SCHCODRAFT_02619352, SCHCODRAFT_02631994, SCHCODRAFT_02487443, SCHCODRAFT_01215796, SCHCODRAFT_02606275, SCHCODRAFT_02632191, SCHCODRAFT_01325481, SCHCODRAFT_02629012, SCHCODRAFT_02620861, SCHCODRAFT_02609653, SCHCODRAFT_02610942, SCHCODRAFT_02623956, SCHCODRAFT_02640553, SCHCODRAFT_02637300, SCHCODRAFT_02621004, SCHCODRAFT_02643648, SCHCODRAFT_02605959, SCHCODRAFT_02617834, SCHCODRAFT_02621840, SCHCODRAFT_02615472, SCHCODRAFT_01129547, SCHCODRAFT_02362140